Organism: Desulforamulus hydrothermalis Lam5 = DSM 18033. Proteins placed by automatic annotation (unreviewed entries).

Sub-pathway: acetate and pyruvate from L-glutamate
Step 1 of 4: methylaspartate mutase (EC 5.4.99.1). Genes: glmS (DESHY_160081, K8DYJ2), glmE (DESHY_160079, K8DYS6)
  (2S,3S)-3-methyl-L-aspartate = L-glutamate [RHEA:12857]
Step 2 of 4: methylaspartate ammonia-lyase (EC 4.3.1.2). Genes: DESHY_160078 (K8DYM3)
  (2S,3S)-3-methyl-L-aspartate = mesaconate + NH4(+) [RHEA:12829]

Pathway: L-glutamate degradation via mesaconate pathway (amino-acid degradation) in Desulforamulus hydrothermalis Lam5 = DSM 18033.
